AGORA2 Prevotella denticola CRIS 18C A, a genome-scale metabolic model of Prevotella denticola CRIS 18C A: subsystems with one or two reactions
Reactions are grouped by the subsystem they have in other AGORA2 strains.

Aminobenzoate degradation
1. 4 hydroxybenzoate carboxy lyase phenol forming (4HBZCL)
   4-hydroxybenzoate + proton ⇌ Carbon dioxide + Phenol  (cytoplasm)
   Genes: WP_004354567.1 or HMPREF9303_RS11865
2. 4-Nitrophenyl phosphate phosphohydrolase (4NTPPH2), EC 3.1.3.1, 3.1.3.2, 3.1.3.41
   4-nitrophenyl phosphate(2-) + Water → proton + hydrogenphosphate + 4-Hydroxynitrobenzene, p-Nitrophenol  (cytoplasm)
   Genes: HMPREF9303_RS11630

Tropane, piperidine and pyridine alkaloid biosynthesis
1. acetyl-CoA:pseudotropine O-acetyltransferase (ACCOAOAT)
   Acetyl-CoA + Pseudotropine ⇌ Acetylpseudotropine + Coenzyme A  (cytoplasm)
   Genes: WP_036876338.1
2. acyl-CoA:pseudotropine O-acyltransferase (ACOAOAT)
   Acyl coenzyme A + Pseudotropine ⇌ Coenzyme A + proton + O-Acylpseudotropine  (cytoplasm)
   Genes: WP_036876338.1

Ether lipid metabolism
1. Acyl-CoA:1-O-alk-1-enyl-glycero-3-phosphocholine 2-O-acyltransferase (AGPCAT)
   Acyl coenzyme A + 1-Alkenylglycerophosphocholine ⇌ Choline plasmalogen + Coenzyme A + proton  (cytoplasm)
   Genes: kbl

Atrazine degradation
1. biuret amidohydrolase (BUAMDH)
   Biuret + Water ⇌ Allophanate + Ammonium  (cytoplasm)
   Genes: HMPREF9303_RS00575 or def
2. Biuret amidohydrolase (BURTADH)
   Biuret + Water + proton ⇌ Carbon dioxide + Ammonium + Urea  (cytoplasm)
   Genes: def or HMPREF9303_RS00575

Butanoate metabolism
1. Butyrate kinase, reversible (BUTKr), EC 2.7.2.7
   ATP + Butyrate ⇌ ADP + Butanoyl phosphate  (cytoplasm)
   Genes: WP_004352362.1 or HMPREF9303_RS03760
2. Phosphate butyryltransferase (EC 2.3.1.19) (PBUTT)
   Butanoyl-CoA + hydrogenphosphate ⇌ Butanoyl phosphate + Coenzyme A  (cytoplasm)
   Genes: HMPREF9303_RS03765

C5-branched dibasic acid metabolism
1. (3S)-citryl-CoA oxaloacetate-lyase (acetyl-CoA-forming) (CCOAOAAL)
   (3S)-Citryl-CoA ⇌ Acetyl-CoA + proton + Oxaloacetate  (cytoplasm)
   Genes: HMPREF9303_RS08790 or mltG

Benzoate degradation
1. 4-carboxymuconolactone decarboxylase (CMLDC), EC 4.1.1.44
   2-Carboxy-2,5-dihydro-5-oxofuran-2-acetate + proton → 5-Oxo-4,5-dihydrofuran-2-acetate + Carbon dioxide  (cytoplasm)
   Genes: HMPREF9303_RS07485

Toluene degradation
1. 4-Carboxymethyl-4-methylbut-2-en-1,4-olide methylmutase (CMMBMM)
   4-Methylmuconolactone ⇌ 3-Methylmuconolactone  (cytoplasm)
   Genes: purE

Heme synthesis
1. Coproporphyrinogen Oxidase (O2 Required) (CPPPGO), EC 1.3.3.3
   Coproporphyrinogen III + 2 proton + O2 → 2 Carbon dioxide + 2 Water + Protoporphyrinogen IX  (cytoplasm)
   Genes: HMPREF9303_RS00680

Nicotine degradation
1. 2,3-Dimethylmalate pyruvate-lyase (DMMPL)
   2,3-Dimethylmalate ⇌ Propionate + Pyruvate  (cytoplasm)
   Genes: menB

Methane metabolism
1. alpha,beta-Dihydroxyethyl-TPP:formaldehyde glycolaldehydetransferase (FALDGAT)
   alpha,beta-Dihydroxyethyl-ThDP + formaldehyde ⇌ glycerone + proton + Thiamine diphosphate  (cytoplasm)
   Genes: WP_004351343.1 or WP_004351719.1
2. D-Xylulose-5-phosphate:formaldehyde glycolaldehydetransferase (X5PGAT)
   formaldehyde + D-xylulose 5-phosphate(2-) ⇌ glycerone + Glyceraldehyde 3-phosphate  (cytoplasm)
   Genes: WP_004351343.1 or WP_004351719.1

Squalene and cholesterol synthesis
1. (2E,6E)-farnesyl-diphosphate diphosphate-lyase(alpha-farnesene-forming) (FDPDPL)
   Farnesyl diphosphate ⇌ alpha-Farnesene + Diphosphate  (cytoplasm)
   Genes: HMPREF9303_RS10495 or aroC
2. Mevalonate Kinase (ATP) Cytosol (MEVK1c)
   ATP + (R)-mevalonate → (R)-5-phosphonatomevalonate(3-) + ADP + proton  (cytoplasm)
   Genes: HMPREF9303_RS09675 or WP_004353956.1 or HMPREF9303_RS09655

Heparan sulfate degradation
1. B-galactosidase (Lactulose) (GALASE_LACTL)
   Water + Lactulose → D-Fructose + D-Galactose  (cytoplasm)
   Genes: 944557.3.1947_12.peg

tRNA Charging
1. Glutamyl-tRNA synthetase (GLUTRS), EC 6.1.1.17
   ATP + L-glutamate + tRNA (Glu) → AMP + L-Glutamyl-tRNA(Glu) + Diphosphate  (cytoplasm)
   Genes: HMPREF9303_RS01890

Geraniol degradation
1. geranial:NAD+ oxidoreductase (GRNLOR)
   Water + Nicotinamide adenine dinucleotide + trans-Citral ⇌ Geranic acid + 2 proton + Nicotinamide adenine dinucleotide - reduced  (cytoplasm)
   Genes: ACZ5GZ_RS06880 or HMPREF9303_RS03860
2. 3-hydroxy-3-(4-methylpent-3-en-1-yl)glutaryl-CoA acetate-lyase (HMPGCOAAL)
   3-Hydroxy-3-(4-methylpent-3-en-1-yl)glutaryl-CoA ⇌ 7-Methyl-3-oxo-6-octenoyl-CoA + Acetate  (cytoplasm)
   Genes: HMPREF9303_RS10975 or ACZ5GZ_RS09195

Tetrahydrobiopterin metabolism
1. GTP Cyclohydrolase I (GTPCI), EC 3.5.4.16
   GTP + Water → 7,8-dihydroneopterin 3-triphosphate(4-) + Formate + proton  (cytoplasm)
   Genes: 944557.3.746_1.peg

Glycosphingolipid metabolism
1. Beta-Galactosidase (HMR_0819), EC 3.2.1.23
   gibberellin A1(1-) + Water → GA2 + D-Galactose  (cytoplasm)
   Genes: HMPREF9303_RS01435 or WP_004351665.1 or WP_036877035.1 or HMPREF9303_RS08310 or HMPREF9303_RS09180 or WP_004354106.1

Arachidonic acid metabolism
1. Glutathione Peroxidase (HMR_0960), EC 1.11.1.9
   5(S)-HPETE(1-) + 2 Reduced glutathione → 5(S)-HETE + Oxidized glutathione + Water  (cytoplasm)
   Genes: WP_004351533.1 or WP_004353519.1

Bile acid synthesis
1. Propanoyl Coenzyme A C-Acyltransferase cytosolic (HMR_1710c)
   3a,7a-Dihydroxy-5b-24-oxocholestanoyl-CoA + Coenzyme A → chenodeoxycholoyl coenzyme a + Propanoyl-CoA  (cytoplasm)
   Genes: HMPREF9303_RS10360 or ACZ5GZ_RS11120 or HMPREF9303_RS05565

N-glycan metabolism
1. GDPmannose:Dolichyl-Phosphate O-Beta-D-Mannosyltransferase (HMR_7271), EC 2.4.1.83
   dolichyl phosphate(2-) + GDP-alpha-D-mannose(2-) → Dolichyl phosphate D-mannose, human liver homolog + GDP  (cytoplasm)
   Genes: WP_004354797.1

Taurine and hypotaurine metabolism
1. 3-Sulfoalanine Carboxy-Lyase (LCYSTCBOXL), EC 4.1.1.15, 4.1.1.29
   L-cysteate(1-) + proton → Carbon dioxide + Taurine  (cytoplasm)
   Genes: speA

Histone phosphorylation
1. [Protein]-L-serine epimerase (LSERE)
   Protein serine ⇌ [Protein]-D-serine  (cytoplasm)
   Genes: WP_004353941.1 or HMPREF9303_RS09125
2. ATP:protein-L-histidine N(pi)-phosphotransferase (PHPT)
   ATP + Protein histidine → ADP + proton + Protein N-pros-phosphohistidine  (cytoplasm)
   Genes: ACZ5GZ_RS07185 or HMPREF9303_RS12245

Limonene and pinene degradation
1. cis-2-Methyl-5-isopropylhexa-2,5-dienal dehydrogenase (MIPHDDH)
   cis-2-Methyl-5-isopropylhexa-2,5-dienal + Water + Nicotinamide adenine dinucleotide ⇌ cis-2-Methyl-5-isopropylhexa-2,5-dienoic acid + 2 proton + Nicotinamide adenine dinucleotide - reduced  (cytoplasm)
   Genes: HMPREF9303_RS03860 or ACZ5GZ_RS06880
2. trans-2-Methyl-5-isopropylhexa-2,5-dienal dehydrogenase (TMIPHDH)
   Water + Nicotinamide adenine dinucleotide + trans-2-Methyl-5-isopropylhexa-2,5-dienal ⇌ 2 proton + Nicotinamide adenine dinucleotide - reduced + trans-2-Methyl-5-isopropylhexa-2,5-dienoic acid  (cytoplasm)
   Genes: HMPREF9303_RS03860 or ACZ5GZ_RS06880

O-glycan degradation
1. Sialidase, Cytosol (Neu2) (NEU23)
   GT1b + Water → N-acetylneuraminate + GD1b  (cytoplasm)
   Genes: HMPREF9303_RS06585 or WP_004353423.1

Unassigned
1. Oxaloacetate Decarboxylase (OAADC), EC 1.1.1.38, 1.1.1.40, 4.1.1.-, 4.1.1.3
   proton + Oxaloacetate → Carbon dioxide + Pyruvate  (cytoplasm)
   Genes: HMPREF9303_RS08005
2. ATP:(R)-Glycerate 3-Phosphotransferase Ec:2.7.1.31 (r0339)
   ATP + D-glycerate → 3-Phospho-D-glycerate + ADP + proton  (cytoplasm)
   Genes: ACZ5GZ_RS03575 or HMPREF9303_RS06150 or HMPREF9303_RS11105 or WP_004354392.1

Cyanoamino acid metabolism
1. (Z)-phenylacetaldehyde-oxime hydro-lyase (PACALDOHL)
   (Z)-Phenylacetaldehyde oxime ⇌ Benzyl cyanide + Water  (cytoplasm)
   Genes: HMPREF9303_RS08590

Oxidative phosphorylation
1. Inorganic Diphosphatase (PPA), EC 3.6.1.1
   Water + Diphosphate → proton + 2 hydrogenphosphate  (cytoplasm)
2. Inorganic Triphosphatase (PPA2), EC 3.6.1.25
   Water + triphosphate(5-) → proton + hydrogenphosphate + Diphosphate  (cytoplasm)

Isoquinoline alkaloid biosynthesis
1. (R)-reticuline:NADP+ oxidoreductase (RTCLNOR)
   1,2-Dehydroreticulinium + Nicotinamide adenine dinucleotide phosphate - reduced ⇌ Nicotinamide adenine dinucleotide phosphate + (R)-Reticuline  (cytoplasm)
   Genes: ACZ5GZ_RS09300
2. S-Adenosyl-L-methionine:unsaturated-phospholipid methyltransferase (SALMMT)
   S-Adenosyl-L-methionine + Phospholipid olefinic fatty acid ⇌ S-Adenosyl-L-homocysteine + proton + Phospholipid methylene fatty acid  (cytoplasm)
   Genes: HMPREF9303_RS00615

Carbon fixation in photosynthetic organisms
1. Sedoheptulose 1,7-bisphosphate 1-phosphohydrolase (S17BPH)
   Water + Sedoheptulose 1,7-bisphosphate → hydrogenphosphate + Sedoheptulose 7-phosphate  (cytoplasm)
   Genes: ACZ5GZ_RS06620

Steroid metabolism
1. Steryl-Sulfatase (STS1), EC 3.1.6.2
   3beta-hydroxyandrost-5-en-17-one 3-sulfate(1-) + Water → 3beta-hydroxyandrost-5-en-17-one + proton + sulfate  (cytoplasm)
   Genes: HMPREF9303_RS09085

D-Arginine and D-ornithine metabolism
1. D-threo-2,4-diaminopentanoate:NAD+ oxidoreductase (deaminating) (TDAPNTOR)
   2,4-Diaminopentanoate + Water + Nicotinamide adenine dinucleotide ⇌ 2-Amino-4-oxopentanoate + proton + Nicotinamide adenine dinucleotide - reduced + Ammonium  (cytoplasm)
   Genes: WP_004351672.1
2. D-threo-2,4-diaminopentanoate:NADP+ oxidoreductase(phosphorylating) (TDAPOR)
   2,4-Diaminopentanoate + Water + Nicotinamide adenine dinucleotide phosphate ⇌ 2-Amino-4-oxopentanoate + proton + Nicotinamide adenine dinucleotide phosphate - reduced + Ammonium  (cytoplasm)
   Genes: WP_004351672.1

ROS detoxification
1. hydrogen peroxide reductase (thioredoxin) (THIORDXi), EC 1.11.1.7
   Hydrogen peroxide + Reduced thioredoxin → 2 Water + Oxidized thioredoxin  (cytoplasm)
   Genes: HMPREF9303_RS06185 or ACZ5GZ_RS05925 or HMPREF9303_RS11855

CoA catabolism
1. ATP:Pantothenate 4-Phosphotransferase (r0679), EC 2.7.1.33
   N-[(R)-pantothenoyl]-L-cysteinate + ATP ⇌ N-((R)-4-Phosphopantothenoyl)-L-cysteine + ADP + proton  (cytoplasm)
   Genes: WP_004353120.1